A KEGG organism pathway
Organism: Caenibius tardaugens (Prokaryotes > Bacteria > Alphaproteobacteria > Caenibius)
Genes are placed on KEGG's reference pathway by orthology. The organism may not use every step.

Reactions
* Androstenedione => Androsta-1,4-diene-3,17-dione. Androstenedione + Acceptor <=> Androsta-1,4-diene-3,17-dione + Reduced acceptor (R09884, EC 1.3.99.4). Catalysed by 3-oxosteroid 1-dehydrogenase: EGO55_01175, EGO55_03150, EGO55_05950, EGO55_06800, EGO55_06870, EGO55_13510.
* Androsta-1,4-diene-3,17-dione => 9alpha-Hydroxyandrosta-1,4-diene-3,17-dione. Androsta-1,4-diene-3,17-dione + 2 Reduced ferredoxin + 2 H+ + Oxygen <=> 9alpha-Hydroxyandrosta-1,4-diene-3,17-dione + 2 Oxidized ferredoxin + H2O (R09860, EC 1.14.15.30). Catalysed by 3-ketosteroid 9alpha-monooxygenase subunit A: EGO55_02315, EGO55_02665, EGO55_04130, EGO55_13445, EGO55_16290.
* 3-Hydroxy-9,10-secoandrosta-1,3,5(10)-triene-9,17-dione => 3,4-Dihydroxy-9,10-secoandrosta-1,3,5(10)-triene-9,17-dione. 3-Hydroxy-9,10-secoandrosta-1,3,5(10)-triene-9,17-dione + Reduced FMN + Oxygen <=> 3,4-Dihydroxy-9,10-secoandrosta-1,3,5(10)-triene-9,17-dione + FMN + H2O (R09819, EC 1.14.14.12). Catalysed by 3-hydroxy-9,10-secoandrosta-1,3,5(10)-triene-9,17-dione monooxygenase: EGO55_05265, EGO55_13440, EGO55_13690, EGO55_16230, EGO55_19840.
* 3,4-Dihydroxy-9,10-secoandrosta-1,3,5(10)-triene-9,17-dione => 3-Hydroxy-5,9,17-trioxo-4,5:9,10-disecoandrosta-1(10),2-dien-4-oate. 3,4-Dihydroxy-9,10-secoandrosta-1,3,5(10)-triene-9,17-dione + Oxygen <=> 3-Hydroxy-5,9,17-trioxo-4,5:9,10-disecoandrosta-1(10),2-dien-4-oate (R04597, EC 1.13.11.25). Catalysed by 3,4-dihydroxy-9,10-secoandrosta-1,3,5(10)-triene-9,17-dione 4,5-dioxygenase: EGO55_13435, EGO55_13700.
* 3-Hydroxy-5,9,17-trioxo-4,5:9,10-disecoandrosta-1(10),2-dien-4-oate => 3-[(3aS,4S,7aS)-7a-Methyl-1,5-dioxo-octahydro-1H-inden-4-yl]propanoate. 3-Hydroxy-5,9,17-trioxo-4,5:9,10-disecoandrosta-1(10),2-dien-4-oate + H2O <=> 3-[(3aS,4S,7aS)-7a-Methyl-1,5-dioxo-octahydro-1H-inden-4-yl]propanoate + (2Z,4Z)-2-Hydroxyhexa-2,4-dienoate (R09883, EC 3.7.1.17). Catalysed by 4,5:9,10-diseco-3-hydroxy-5,9,17-trioxoandrosta-1(10),2-diene-4-oate hydrolase: EGO55_04995, EGO55_13685.
* 3-[(3aS,4S,7aS)-7a-Methyl-1,5-dioxo-octahydro-1H-inden-4-yl]propanoate => 3-[(3aS,4S,7aS)-7a-Methyl-1,5-dioxo-octahydro-1H-inden-4-yl]propanoyl-CoA. ATP + 3-[(3aS,4S,7aS)-7a-Methyl-1,5-dioxo-octahydro-1H-inden-4-yl]propanoate + CoA <=> AMP + Diphosphate + 3-[(3aS,4S,7aS)-7a-Methyl-1,5-dioxo-octahydro-1H-inden-4-yl]propanoyl-CoA (R10769, EC 6.2.1.41). Catalysed by HIP---CoA ligase: EGO55_13795.
* 3-[(3aS,4S,7aS)-7a-Methyl-1,5-dioxo-octahydro-1H-inden-4-yl]propanoyl-CoA <=> 3-[(3aS,4S,5R,7aS)-5-Hydroxy-7a-methyl-1-oxooctahydro-1H-inden-4-yl]propanoyl-CoA (R13475, EC 1.1.-.-). Catalysed by hydroxylacyl dehydrogenase: EGO55_13775.
* 3-[(3aS,4S,5R,7aS)-5-Hydroxy-7a-methyl-1-oxooctahydro-1H-inden-4-yl]propanoyl-CoA => (2E)-3-[(3aS,4S,5R,7aS)-5-Hydroxy-7a-methyl-1-oxooctahydro-1H-inden-4-yl]prop-2-enoyl-CoA. 3-[(3aS,4S,5R,7aS)-5-Hydroxy-7a-methyl-1-oxooctahydro-1H-inden-4-yl]propanoyl-CoA + Acceptor <=> (2E)-3-[(3aS,4S,5R,7aS)-5-Hydroxy-7a-methyl-1-oxooctahydro-1H-inden-4-yl]prop-2-enoyl-CoA + Reduced acceptor (R13476, EC 1.3.99.-). Catalysed by 5OH-HIP-CoA dehydrogenase: EGO55_13770, EGO55_16320.
* 3-[(3aS,4S,5R,7aS)-5-Hydroxy-7a-methyl-1-oxooctahydro-1H-inden-4-yl]-3-hydroxypropanoyl-CoA <=> 3-[(3aS,4S,5R,7aS)-5-Hydroxy-7a-methyl-1-oxooctahydro-1H-inden-4-yl]-3-oxopropanoyl-CoA (R13478). Catalysed by 3-hydroxyl acyl-CoA dehydrogenase: EGO55_13760.
* 3-[(3aS,4S,5R,7aS)-5-Hydroxy-7a-methyl-1-oxooctahydro-1H-inden-4-yl]-3-oxopropanoyl-CoA => Acetyl-CoA + (3aS,4S,5R,7aS)-5-Hydroxy-7a-methyl-1-oxooctahydro-1H-indene-4-carboxyl-CoA. 3-[(3aS,4S,5R,7aS)-5-Hydroxy-7a-methyl-1-oxooctahydro-1H-inden-4-yl]-3-oxopropanoyl-CoA + CoA <=> (3aS,4S,5R,7aS)-5-Hydroxy-7a-methyl-1-oxooctahydro-1H-indene-4-carboxyl-CoA + Acetyl-CoA (R13479, EC 2.3.1.16). Catalysed by acetyl-CoA acyltransferase: EGO55_05015, EGO55_13750, EGO55_13790.
* (3aS,4S,5R,7aS)-5-Hydroxy-7a-methyl-1-oxooctahydro-1H-indene-4-carboxyl-CoA <=> (7aS)-7a-Methyl-1,5-dioxo-2,3,5,6,7,7a-hexahydro-1H-indene-4-carboxyl-CoA (R13480). Catalysed by hydroxylacyl dehydrogenase: EGO55_13775; acyl-CoA dehydrogenase: EGO55_04015, EGO55_13730.
* (7aS)-7a-Methyl-1,5-dioxo-2,3,5,6,7,7a-hexahydro-1H-indene-4-carboxyl-CoA => (3R)-2-(2-carboxyethyl)-3-methyl-6-oxocyclohex-1-ene-1-carboxyl-CoA. (7aS)-7a-Methyl-1,5-dioxo-2,3,5,6,7,7a-hexahydro-1H-indene-4-carboxyl-CoA + H2O <=> (3R)-2-(2-carboxyethyl)-3-methyl-6-oxocyclohex-1-ene-1-carboxyl-CoA (R13481, EC 4.1.-.-). Catalysed by HIEC-CoA hydrolase: EGO55_13735.
* (3R)-2-(2-carboxyethyl)-3-methyl-6-oxocyclohex-1-ene-1-carboxyl-CoA => 9-Carboxy-6-methyl-3,7-dioxononanoyl-CoA. (3R)-2-(2-carboxyethyl)-3-methyl-6-oxocyclohex-1-ene-1-carboxyl-CoA + H2O <=> 9-Carboxy-6-methyl-3,7-dioxononanoyl-CoA (R13482, EC 4.1.-.-). Catalysed by COCHEA-CoA hydrolase alpha subunit: EGO55_13705; COCHEA-CoA hydrolase beta subunit: EGO55_13710.
* 9-Carboxy-6-methyl-3,7-dioxononanoyl-CoA => Acetyl-CoA + 7-Carboxy-4-methyl-5-oxoheptanoyl-CoA. 9-Carboxy-6-methyl-3,7-dioxononanoyl-CoA + CoA <=> 7-Carboxy-4-methyl-5-oxoheptanoyl-CoA + Acetyl-CoA (R13483, EC 2.3.1.16). Catalysed by acetyl-CoA acyltransferase: EGO55_05015, EGO55_13750, EGO55_13790.
* 7-Carboxy-4-methyl-5-oxoheptanoyl-CoA => (2E)-7-Carboxy-4-methyl-5-oxohept-2-enoyl-CoA. 7-Carboxy-4-methyl-5-oxoheptanoyl-CoA + Acceptor <=> (2E)-7-Carboxy-4-methyl-5-oxohept-2-enoyl-CoA + Reduced acceptor (R13484, EC 1.3.99.-). Catalysed by acyl-CoA dehydrogenase: EGO55_13740; acyl-CoA dehydrogenase: EGO55_13745.
* (2E)-7-Carboxy-4-methyl-5-oxohept-2-enoyl-CoA => 7-Carboxy-3-hydroxy-4-methyl-5-oxoheptanoyl-CoA. (2E)-7-Carboxy-4-methyl-5-oxohept-2-enoyl-CoA + H2O <=> 7-Carboxy-3-hydroxy-4-methyl-5-oxoheptanoyl-CoA (R13485, EC 4.2.1.-). Catalysed by enoyl-CoA hydratase: EGO55_13725, EGO55_18090.
* (25S)-3-Oxocholest-4-en-26-oyl-CoA => 3-Oxocholest-4,24-dien-26-oyl-CoA. (25S)-3-Oxocholest-4-en-26-oyl-CoA + Acceptor <=> 3-Oxocholest-4,24-dien-26-oyl-CoA + Reduced acceptor (R13463, EC 1.3.99.-). Catalysed by 3-oxocholest-4-en-26-oyl-CoA dehydrogenase alpha subunit: EGO55_03125, EGO55_13585; 3-oxocholest-4-en-26-oyl-CoA dehydrogenase beta subunit: EGO55_03115.
* (25R)-3-Oxocholest-4-en-26-oyl-CoA <=> (25S)-3-Oxocholest-4-en-26-oyl-CoA (R13462, EC 5.1.99.4). Catalysed by alpha-methylacyl-CoA racemase: EGO55_06390, EGO55_14270.
* Testosterone => Androstenedione. Testosterone + NAD+ <=> Androstenedione + NADH + H+ (R01836, EC 1.1.1.51). Catalysed by 3(or 17)beta-hydroxysteroid dehydrogenase: EGO55_06220, EGO55_06680, EGO55_06825.
* Testosterone => Androstenedione. Testosterone + NADP+ <=> Androstenedione + NADPH + H+ (R01838, EC 1.1.1.51). Catalysed by 3(or 17)beta-hydroxysteroid dehydrogenase: EGO55_06220, EGO55_06680, EGO55_06825.
* 2-Hydroxy-cis-hex-2,4-dienoate => 4-Hydroxy-2-oxohexanoic acid. 2-Hydroxy-cis-hex-2,4-dienoate + H2O <=> 4-Hydroxy-2-oxohexanoic acid (R05864, EC 4.2.1.132). Catalysed by 2-oxopent-4-enoate/cis-2-oxohex-4-enoate hydratase: EGO55_13680.
* Epiandrosterone => 5alpha-Androstane-3,17-dione. Epiandrosterone + NAD+ <=> 5alpha-Androstane-3,17-dione + NADH + H+ (R09956, EC 1.1.1.51). Catalysed by 3(or 17)beta-hydroxysteroid dehydrogenase: EGO55_06220, EGO55_06680, EGO55_06825.
* 5alpha-Androstane-3,17-dione => Androstenedione. 5alpha-Androstane-3,17-dione + Acceptor <=> Androstenedione + Reduced acceptor (R01834, EC 1.3.99.5). Catalysed by 3-oxo-5alpha-steroid 4-dehydrogenase: EGO55_03145, EGO55_13615.
* Dehydroepiandrosterone => 5-Androstene-3,17-dione. Dehydroepiandrosterone + NAD+ <=> 5-Androstene-3,17-dione + NADH + H+ (R09957, EC 1.1.1.51). Catalysed by 3(or 17)beta-hydroxysteroid dehydrogenase: EGO55_06220, EGO55_06680, EGO55_06825.
* 5-Androstene-3,17-dione <=> Androstenedione (R09955, EC 5.3.3.1). Catalysed by steroid Delta-isomerase: EGO55_02335, EGO55_06035, EGO55_07020, EGO55_13785, EGO55_15950, EGO55_16340.
* 3,24-Dioxocholest-4-en-26-oyl-CoA => Propanoyl-CoA + 3-Oxochol-4-en-24-oyl-CoA. 3,24-Dioxocholest-4-en-26-oyl-CoA + CoA <=> 3-Oxochol-4-en-24-oyl-CoA + Propanoyl-CoA (R13467, EC 2.3.1.16). Catalysed by acetyl-CoA acyltransferase: EGO55_05015, EGO55_13750, EGO55_13790.
* 3,22-Dioxochol-4-en-24-oyl-CoA => Acetyl-CoA + 3-Oxopregnene-20-carboxyl-CoA. 3,22-Dioxochol-4-en-24-oyl-CoA + CoA <=> 3-Oxopregnene-20-carboxyl-CoA + Acetyl-CoA (R13471, EC 2.3.1.16). Catalysed by acetyl-CoA acyltransferase: EGO55_05015, EGO55_13750, EGO55_13790.
* 3-Oxo-4,17-pregnadiene-20-carboxyl-CoA => 17-Hydroxy-3-oxo-4-pregnene-20-carboxyl-CoA. 3-Oxo-4,17-pregnadiene-20-carboxyl-CoA + H2O <=> 17-Hydroxy-3-oxo-4-pregnene-20-carboxyl-CoA (R13473, EC 4.2.1.-). Catalysed by 3-oxo-4,17-pregnadiene-20-carboxyl-CoA hydratase alpha subunit: EGO55_03120; 3-oxo-4,17-pregnadiene-20-carboxyl-CoA hydratase beta subunit: EGO55_03110.
* 17-Hydroxy-3-oxo-4-pregnene-20-carboxyl-CoA => Propanoyl-CoA + Androstenedione. 17-Hydroxy-3-oxo-4-pregnene-20-carboxyl-CoA <=> Androstenedione + Propanoyl-CoA (R13474, EC 4.1.3.-). Catalysed by 17-hydroxy-3-oxo-4-pregnene-20-carboxyl-CoA lyase: EGO55_03105.

Name of this pathway: Steroid degradation - Caenibius tardaugens
KEGG pathway ntd00984
Class: Metabolism > Xenobiotics biodegradation and metabolism
